Transport in Corynebacterium doosanense CAU 212 DSM 45436
Subsystem of EMBL GEMs Corynebacterium doosanense CAU 212 DSM 45436, a genome-scale metabolic model of Corynebacterium doosanense CAU 212 DSM 45436. It holds 76 reactions and 49 genes.
The model file names no subsystems; reactions are grouped by the subsystem or pathway that their identifiers have in BiGG, VMH, KEGG or MetaCyc, so a group may be only a fragment of its pathway.

1. 2 Phosphoglycolate transport inout via proton symport
   H+ [extracellular space] + 2-Phosphoglycolate [extracellular space] <=> 2-Phosphoglycolate [cytosol] + H+ [cytosol]

2. 4 aminobenzoate extracellular to cytosol
   4-Aminobenzoate [extracellular space] <=> 4-Aminobenzoate [cytosol]

3. ACYSBMNt
   Acetyl-cystine-bimane [cytosol] <=> Acetyl-cystine-bimane [extracellular space]

4. L-arabinose transport via proton symport
   L-Arabinose [extracellular space] + H+ [extracellular space] <=> L-Arabinose [cytosol] + H+ [cytosol]
   Genes: WP_051063962.1

5. Beta Alanine transport in via proton symport
   Beta-Alanine [extracellular space] + H+ [extracellular space] => Beta-Alanine [cytosol] + H+ [cytosol]
   Genes: WP_018022261.1

6. BMNt
   Bimane [cytosol] <=> Bimane [extracellular space]

7. Butanesulfonate transport via ABC system
   ATP [cytosol] + H2O [cytosol] + Butanesulfonate [extracellular space] => ADP [cytosol] + H+ [cytosol] + Phosphate [cytosol] + Butanesulfonate [cytosol]

8. Cadmium transport out via ABC system, EC 3.6.3.46
   ATP [cytosol] + Cadmium [cytosol] + H2O [cytosol] => ADP [cytosol] + H+ [cytosol] + Phosphate [cytosol] + Cadmium [extracellular space]
   Genes: WP_081610407.1

9. Cadminum transport out via antiport
   Cadmium [cytosol] + H+ [extracellular space] + Potassium [extracellular space] => H+ [cytosol] + Potassium [cytosol] + Cadmium [extracellular space]
   Genes: WP_018022565.1

10. Choline transport via ABC system
   ATP [cytosol] + H2O [cytosol] + Choline [extracellular space] => ADP [cytosol] + Choline [cytosol] + H+ [cytosol] + Phosphate [cytosol]
   Genes: WP_018021836.1 and WP_018021837.1 and WP_018021838.1 and WP_018021839.1

11. Citrate transport in via Ca complex
   Calcium [extracellular space] + Citrate [extracellular space] + H+ [extracellular space] => Calcium [cytosol] + Citrate [cytosol] + H+ [cytosol]
   Genes: WP_018022321.1

12. Chloride transport via proton antiport (2:1) (periplasm)
   H+ [cytosol] + 2 Chloride [extracellular space] <=> 2 Chloride [cytosol] + H+ [extracellular space]

13. COAt
   CoA [extracellular space] <=> CoA [cytosol]

14. Cytidine transport in via proton symport
   Cytidine [extracellular space] + H+ [extracellular space] => Cytidine [cytosol] + H+ [cytosol]

15. D-alanine transport via proton symport
   D-Alanine [extracellular space] + H+ [extracellular space] <=> D-Alanine [cytosol] + H+ [cytosol]
   Genes: WP_018020542.1 or WP_018020946.1

16. Dipeptide transport via ABC system  cgly
   ATP [cytosol] + H2O [cytosol] + Cys-Gly [extracellular space] => ADP [cytosol] + Cys-Gly [cytosol] + H+ [cytosol] + Phosphate [cytosol]
   Genes: WP_018020705.1 and WP_018022279.1 and WP_018022281.1 and WP_081957028.1

17. D-serine transport via proton symport
   H+ [extracellular space] + D-Serine [extracellular space] <=> H+ [cytosol] + D-Serine [cytosol]
   Genes: WP_018020542.1

18. Ethanesulfonate transport via ABC system
   ATP [cytosol] + H2O [cytosol] + Ethanesulfonate [extracellular space] => ADP [cytosol] + H+ [cytosol] + Phosphate [cytosol] + Ethanesulfonate [cytosol]

19. Iron (II) transport via ABC system
   ATP [cytosol] + H2O [cytosol] + Fe2+ [extracellular space] => ADP [cytosol] + Fe2+ [cytosol] + H+ [cytosol] + Phosphate [cytosol]
   Genes: WP_018022597.1 and WP_081610349.1

20. Iron (III) transport via ABC system, EC 3.6.3.30
   ATP [cytosol] + H2O [cytosol] + Fe3+ [extracellular space] => ADP [cytosol] + Fe3+ [cytosol] + H+ [cytosol] + Phosphate [cytosol]
   Genes: WP_018022597.1 and WP_081610349.1

21. Folate transport via proton simport
   H+ [extracellular space] + Folate [extracellular space] <=> H+ [cytosol] + Folate [cytosol]

22. D-fructose transport via PEP:Pyr PTS
   Phosphoenolpyruvate [cytosol] + D-Fructose [extracellular space] => D-Fructose 1-phosphate [cytosol] + Pyruvate [cytosol]
   Genes: WP_018021057.1 or (WP_018021057.1 and WP_026159229.1)

23. Fumarate reversible transport via symport
   Fumarate [extracellular space] + H+ [extracellular space] <=> Fumarate [cytosol] + H+ [cytosol]
   Genes: WP_018021871.1

24. D-glucose transport via ABC system, EC 3.6.3.17
   ATP [cytosol] + H2O [cytosol] + D-Glucose [extracellular space] => ADP [cytosol] + D-Glucose [cytosol] + H+ [cytosol] + Phosphate [cytosol]
   Genes: WP_018022049.1 and WP_018022050.1 and WP_018022052.1

25. L-glutamine transport via ABC system, EC 3.6.3.21
   ATP [cytosol] + H2O [cytosol] + L-Glutamine [extracellular space] => ADP [cytosol] + L-Glutamine [cytosol] + H+ [cytosol] + Phosphate [cytosol]
   Genes: WP_018021042.1 and WP_018021043.1 and WP_018021045.1 and WP_081610393.1

26. L-glutamate transport via ABC system, EC 3.6.3.21
   ATP [cytosol] + H2O [cytosol] + L-Glutamate [extracellular space] => ADP [cytosol] + L-Glutamate [cytosol] + H+ [cytosol] + Phosphate [cytosol]
   Genes: WP_018021045.1 and WP_018022498.1

27. L glutamate transport via proton symport  reversible
   L-Glutamate [extracellular space] + H+ [extracellular space] <=> L-Glutamate [cytosol] + H+ [cytosol]
   Genes: WP_018022298.1

28. Glucan transport via ATP transporter
   ATP [cytosol] + H2O [cytosol] + Beta-1,3/1,4-glucan (Barley, n=6, Glc beta1->3,4 Glc) [extracellular space] => ADP [cytosol] + H+ [cytosol] + Phosphate [cytosol] + Beta-1,3/1,4-glucan (Barley, n=6, Glc beta1->3,4 Glc) [cytosol]

29. Glucan transport via ATP transporter
   ATP [cytosol] + H2O [cytosol] + Beta-1,3/1,4-glucan (Barley, n=4, Glc beta1->3,4 Glc) [extracellular space] => ADP [cytosol] + H+ [cytosol] + Phosphate [cytosol] + Beta-1,3/1,4-glucan (Barley, n=4, Glc beta1->3,4 Glc) [cytosol]

30. Na+/glutamate symport
   L-Glutamate [extracellular space] + Sodium [extracellular space] => L-Glutamate [cytosol] + Sodium [cytosol]
   Genes: WP_018022298.1

31. Glycine betaine transport via ABC system
   ATP [cytosol] + H2O [cytosol] + Glycine betaine [extracellular space] => ADP [cytosol] + Glycine betaine [cytosol] + H+ [cytosol] + Phosphate [cytosol]
   Genes: WP_018021836.1 and WP_018021837.1 and WP_018021838.1 and WP_018021839.1

32. Glycine betaine transport via proton symport, reversible
   Glycine betaine [extracellular space] + H+ [extracellular space] <=> Glycine betaine [cytosol] + H+ [cytosol]
   Genes: WP_018020695.1

33. Hexadecanoate transport via proton symport
   H+ [periplasm] + Hexadecanoate (n-C16:0) [periplasm] => H+ [cytosol] + Hexadecanoate (n-C16:0) [cytosol]
   Genes: WP_039746311.1

34. L isoleucine reversible transport via proton symport
   H+ [extracellular space] + L-Isoleucine [extracellular space] <=> H+ [cytosol] + L-Isoleucine [cytosol]
   Genes: WP_018020709.1

35. Inositol transport in via proton symport
   H+ [extracellular space] + Myo-Inositol [extracellular space] <=> H+ [cytosol] + Myo-Inositol [cytosol]

36. Isethionate transport via ABC system
   ATP [cytosol] + H2O [cytosol] + Isethionate [extracellular space] => ADP [cytosol] + H+ [cytosol] + Phosphate [cytosol] + Isethionate [cytosol]

37. L leucine reversible transport via proton symport
   H+ [extracellular space] + L-Leucine [extracellular space] <=> H+ [cytosol] + L-Leucine [cytosol]
   Genes: WP_018020709.1

38. Laminoribiose transport via ABC-transporter
   ATP [cytosol] + H2O [cytosol] + Laminaribiose [extracellular space] => ADP [cytosol] + H+ [cytosol] + Phosphate [cytosol] + Laminaribiose [cytosol]

39. L malate reversible transport via proton symport
   H+ [extracellular space] + L-Malate [extracellular space] <=> H+ [cytosol] + L-Malate [cytosol]
   Genes: WP_018021871.1

40. Na+/malate symporter
   L-Malate [extracellular space] + Sodium [extracellular space] => L-Malate [periplasm] + Sodium [periplasm]

41. Maltose transport via ABC system, EC 3.6.3.19
   ATP [cytosol] + H2O [cytosol] + Maltose [extracellular space] => ADP [cytosol] + H+ [cytosol] + Maltose [cytosol] + Phosphate [cytosol]
   Genes: WP_018022049.1 and WP_018022050.1 and WP_018022052.1

42. MALTHPabc
   ATP [cytosol] + H2O [cytosol] + Maltoheptaose [extracellular space] => ADP [cytosol] + H+ [cytosol] + Maltoheptaose [cytosol] + Phosphate [cytosol]
   Genes: WP_018022049.1 and WP_018022050.1 and WP_018022052.1

43. L-methionine transport via ABC system
   ATP [cytosol] + H2O [cytosol] + L-Methionine [extracellular space] => ADP [cytosol] + H+ [cytosol] + L-Methionine [cytosol] + Phosphate [cytosol]
   Genes: WP_018021200.1 and WP_018021201.1 and WP_018021202.1

44. Magnesium transport in/out via permease (no H+)
   Magnesium [extracellular space] => Magnesium [cytosol]
   Genes: WP_018021583.1 or WP_018021621.1 or WP_018022242.1

45. Manganese transport in via proton symport
   H+ [extracellular space] + Mn2+ [extracellular space] => H+ [cytosol] + Mn2+ [cytosol]

46. Methanesulfonate transport via ABC system
   ATP [cytosol] + H2O [cytosol] + Methanesulfonate [extracellular space] => ADP [cytosol] + H+ [cytosol] + Methanesulfonate [cytosol] + Phosphate [cytosol]

47. Sodium proton antiporter (H:NA is 2)
   Sodium [cytosol] + 2 H+ [extracellular space] => 2 H+ [cytosol] + Sodium [extracellular space]
   Genes: WP_018022639.1

48. Nitrite transport in via proton symport, reversible
   H+ [extracellular space] + Nitrite [extracellular space] <=> H+ [cytosol] + Nitrite [cytosol]
   Genes: WP_018021276.1

49. O-antigen unit (O5) translocase
   H+ [periplasm] + Undecaprenyl diphosphate galactose-rhamnose-mannose-abequose-acetyl [cytosol] => H+ [cytosol] + Undecaprenyl diphosphate galactose-rhamnose-mannose-abequose-acetyl [periplasm]

50. O-antigen unit (O5) translocase
   Undecaprenyl diphosphate galactose-rhamnose-mannose-abequose-acetyl [periplasm] => Undecaprenyl diphosphate galactose-rhamnose-mannose-abequose-acetyl [extracellular space]

51. L phenylalanine reversible transport via proton symport
   H+ [extracellular space] + L-Phenylalanine [extracellular space] <=> H+ [cytosol] + L-Phenylalanine [cytosol]

52. Phosphate transport via ABC system, EC 3.6.3.27
   ATP [cytosol] + H2O [cytosol] + Phosphate [extracellular space] => ADP [cytosol] + H+ [cytosol] + 2 Phosphate [cytosol]
   Genes: WP_018022736.1

53. L-proline transport via ABC system
   ATP [cytosol] + H2O [cytosol] + L-Proline [extracellular space] => ADP [cytosol] + H+ [cytosol] + Phosphate [cytosol] + L-Proline [cytosol]
   Genes: WP_018021836.1 and WP_018021837.1 and WP_018021838.1 and WP_018021839.1

54. Raffinose transport in via proton symport
   H+ [extracellular space] + Raffinose [extracellular space] => H+ [cytosol] + Raffinose [cytosol]

55. D-ribose transport via ABC system, EC 3.6.3.17
   ATP [cytosol] + H2O [cytosol] + D-Ribose [extracellular space] => ADP [cytosol] + H+ [cytosol] + Phosphate [cytosol] + D-Ribose [cytosol]
   Genes: WP_018022049.1 and WP_018022050.1 and WP_018022052.1

56. L serine reversible transport via proton symport
   H+ [extracellular space] + L-Serine [extracellular space] <=> H+ [cytosol] + L-Serine [cytosol]
   Genes: WP_018022016.1

57. Sulfate transport in via proton symport
   H+ [extracellular space] + Sulfate [extracellular space] => H+ [cytosol] + Sulfate [cytosol]

58. Spermidine transport via ABC system, EC 3.6.3.31
   ATP [cytosol] + H2O [cytosol] + Spermidine [extracellular space] => ADP [cytosol] + H+ [cytosol] + Phosphate [cytosol] + Spermidine [cytosol]

59. Spermidine transport in via proton symport
   H+ [periplasm] + Spermidine [periplasm] => H+ [cytosol] + Spermidine [cytosol]

60. Sulfur diffusion
   Sulfur [extracellular space] <=> Sulfur [cytosol]
   Genes: none (spontaneous)

61. Sucrose transport via PEP:Pyr PTS
   Phosphoenolpyruvate [cytosol] + Sucrose [extracellular space] => Pyruvate [cytosol] + Sucrose 6-phosphate [cytosol]

62. Sulfoacetate transport via ABC system
   ATP [cytosol] + H2O [cytosol] + Sulfoacetate [extracellular space] => ADP [cytosol] + H+ [cytosol] + Phosphate [cytosol] + Sulfoacetate [cytosol]

63. Taurine transport via ABC system, EC 3.6.3.36
   ATP [cytosol] + H2O [cytosol] + Taurine [extracellular space] => ADP [cytosol] + H+ [cytosol] + Phosphate [cytosol] + Taurine [cytosol]

64. L threonine reversible transport via proton symport
   H+ [extracellular space] + L-Threonine [extracellular space] <=> H+ [cytosol] + L-Threonine [cytosol]
   Genes: WP_081610389.1

65. Trehalose  transport via ABC system
   ATP [cytosol] + H2O [cytosol] + Trehalose [extracellular space] => ADP [cytosol] + H+ [cytosol] + Phosphate [cytosol] + Trehalose [cytosol]
   Genes: WP_018022049.1 and WP_018022050.1 and WP_018022052.1

66. Uracil transport in via proton symport
   H+ [extracellular space] + Uracil [extracellular space] => H+ [cytosol] + Uracil [cytosol]
   Genes: WP_026159228.1

67. Urate permease
   H+ [extracellular space] + Urate [extracellular space] <=> H+ [cytosol] + Urate [cytosol]

68. L valine reversible transport via proton symport
   H+ [extracellular space] + L-Valine [extracellular space] <=> H+ [cytosol] + L-Valine [cytosol]
   Genes: WP_018020709.1

69. Citrate transport in via Zn complex
   Citrate [extracellular space] + H+ [extracellular space] + Zinc [extracellular space] => Citrate [cytosol] + H+ [cytosol] + Zinc [cytosol]

70. Zinc transport out via antiport
   Zinc [cytosol] + H+ [extracellular space] + Potassium [extracellular space] => H+ [cytosol] + Potassium [cytosol] + Zinc [extracellular space]
   Genes: WP_018022565.1

71. Cobalt transport via ABC system
   ATP [cytosol] + H2O [cytosol] + Co2+ [extracellular space] => ADP [cytosol] + Co2+ [cytosol] + H+ [cytosol] + Phosphate [cytosol]
   Genes: WP_018021036.1 and WP_018021037.1 and WP_018022292.1

72. Cobalt (Co+2) transport via diffusion (extracellular to cytoplasm)
   Co2+ [cytosol] <=> Co2+ [extracellular space]
   Genes: WP_018021621.1

73. Copper transport via ABC system, EC 3.6.3.4
   ATP [cytosol] + H2O [cytosol] + Cu2+ [extracellular space] => ADP [cytosol] + Cu2+ [cytosol] + H+ [cytosol] + Phosphate [cytosol]
   Genes: WP_018022445.1

74. Copper export via ATPase, EC 3.6.3.4
   ATP [cytosol] + Cu2+ [cytosol] + H2O [cytosol] => ADP [cytosol] + H+ [cytosol] + Phosphate [cytosol] + Cu2+ [extracellular space]
   Genes: WP_018022445.1 or WP_026159287.1

75. Formate transport in via proton symport
   Formate [extracellular space] + H+ [extracellular space] => Formate [cytosol] + H+ [cytosol]
   Genes: WP_018021276.1

76. Formate transport out via proton antiport
   Formate [cytosol] + H+ [extracellular space] => H+ [cytosol] + Formate [extracellular space]
   Genes: WP_018021276.1

Genes: WP_051063962.1, WP_018022261.1, WP_081610407.1, WP_018022565.1, WP_018021836.1, WP_018021837.1, WP_018021838.1, WP_018021839.1, WP_018022321.1, WP_018021036.1, WP_018021037.1, WP_018022292.1, WP_018021621.1, WP_018022445.1, WP_026159287.1, WP_018020542.1, WP_018020946.1, WP_018020705.1, WP_018022279.1, WP_018022281.1, WP_081957028.1, WP_018022597.1, WP_081610349.1, WP_018021276.1, WP_018021057.1, WP_026159229.1, WP_018021871.1, WP_018022049.1, WP_018022050.1, WP_018022052.1, WP_018021042.1, WP_018021043.1, WP_018021045.1, WP_081610393.1, WP_018022498.1, WP_018022298.1, WP_018020695.1, WP_039746311.1, WP_018020709.1, WP_018021200.1, WP_018021201.1, WP_018021202.1, WP_018021583.1, WP_018022242.1, WP_018022639.1, WP_018022736.1, WP_018022016.1, WP_081610389.1, WP_026159228.1